Type II secretion/Type IV pili in Salipiger abyssi JLT2014

Genome GCF_001975705.1 (Alphaproteobacteria); 6 of 27 orthologous groups present.

- GspD, Type II/type III secretion systems/type IV pilus secretin GspD/PulD/PilQ/YscC/InvG/EscC/HrcC,GspD/ SctC family (COG1450): Ga0080574_RS26005 (WP_076703167.1, 420 aa), Ga0080574_RS26010 (WP_237219283.1, 227 aa)
- GspE, Type II secretion system/type IV pilus assembly ATPase GspE/PulE/PilB (COG2804): Ga0080574_RS18670 (WP_076703171.1, 488 aa)
- GspF, Type II secretion system/type IV pilus membrane platform protein GspF/PulF/PilC (COG1459): Ga0080574_RS18675 (WP_076703173.1, 404 aa)
- GspO, Type II secretion system/type IV prepilin peptidase GspO/PulO/PilD (COG1989): Ga0080574_RS18725 (WP_198039745.1, 253 aa)
- GspO, Type II secretion system/type IV prepilin peptidase GspO/PulO/PilD (COG2165): Ga0080574_RS18715 (WP_076703190.1, 156 aa), Ga0080574_RS18720 (WP_076703192.1, 153 aa)
- PulJ, Type II secretion system protein PulJ/XcpW (COG4795): Ga0080574_RS18705 (WP_076703186.1, 227 aa)
Not found in this genome: EpsS (COG6003), FimT (COG4970), GspC (COG3031), GspL (COG4972), GspM (COG3166), GspN (COG6001), GspS (COG6002), ComE (COG4796), PilO (COG3167), FimV (COG3170), PilA (COG4969), PilE (COG4968), PilF (COG3063), PilJ (COG6004), PilT (COG2805), PilV (COG4967), PilW (COG4966), PilX (COG4726), PilY1 (COG3419), PilX2 (COG6006), PilY2 (COG6005)
